Galactose metabolism in Streptococcus gordonii str Challis substr CH1
Subsystem of AGORA2 Streptococcus gordonii str Challis substr CH1, a genome-scale metabolic model of Streptococcus gordonii str Challis substr CH1, version 2.01. It holds 11 reactions and 16 genes.

reaction | equation | compartment | EC | gene rule | PMID
6-phospho-beta-galactosidase | H2O + Lactose 6-phosphate <-> 6-Phospho-D-galactose + D-glucose | cytosol | 3.2.1.85 | - | -
6-phospho-beta-galactosidase | H2O + Lactose 6-phosphate <-> 6-Phospho-D-galactose + beta D-glucose | cytosol | 3.2.1.85 | g.1638.peg.659 | -
galactose-6-phosphate isomerase | 6-Phospho-D-galactose <-> D-Tagatose 6-phosphate | cytosol | 5.3.1.26 | (g.1638.peg.732 or g.1638.peg.678) or (g.1638.peg.573 or g.1638.peg.592) | -
2-dehydro-3-deoxy-6-phosphogalactonate aldolase | 2-Dehydro-3-deoxy-D-galactonate 6-phosphate <-> Glyceraldehyde 3-phosphate + Pyruvate | cytosol | 4.1.2.21 | g.1638.peg.177 | -
Tagatose-bisphosphate aldolase | D-Tagatose 1,6-biphosphate <-> Dihydroxyacetone phosphate + Glyceraldehyde 3-phosphate | cytosol | 4.1.2.40 | g.1638.peg.757 or g.1638.peg.371 | -
b-galactosidase | H2O + Lactose -> D-Galactose + D-glucose | cytosol | 3.2.1.23 | g.1638.peg.271 or g.1638.peg.271 | -
Galactokinase | ATP + D-Galactose -> ADP + D-galactopyranose 1-phosphate + H+ | cytosol | 2.7.1.6 | g.1638.peg.1638 | -
Galactose-1-Phosphate Uridylyltransferase | D-galactopyranose 1-phosphate + H+ + UTP <-> Diphosphate + UDP-D-galactose(2-) | cytosol | 2.7.7.10, 2.7.7.64 | g.1638.peg.1051 | -
UDPglucose 4-Epimerase | UDPglucose <-> UDP-D-galactose(2-) | cytosol | 5.1.3.2 | g.1638.peg.2040 or g.1638.peg.1428 or g.1638.peg.2031 or g.1638.peg.1164 | -
UDPglucose-Hexose-1-Phosphate Uridylyltransferase | D-galactopyranose 1-phosphate + UDPglucose <-> D-Glucose 1-phosphate + UDP-D-galactose(2-) | cytosol | 2.7.7.12 | - | -
UTP-Glucose-1-Phosphate Uridylyltransferase | D-Glucose 1-phosphate + H+ + UTP <-> Diphosphate + UDPglucose | cytosol | 2.7.7.9 | g.1638.peg.329 | -